Secondary metabolism > phenolics > flavonoid biosynthesis > flavonol glycosides > flavonol 3-O-glycosyltransferase
Populus trichocarpa, MapMan bin assignment (PLAZA 5.0)

Identifier: 9.2.2.7.1
Parent bin: Secondary metabolism > phenolics > flavonoid biosynthesis > flavonol glycosides

Genes assigned to this bin (9):
- LOC127903921 (scopoletin glucosyltransferase-like)
- LOC18095192 (scopoletin glucosyltransferase)
- LOC18095197 (scopoletin glucosyltransferase)
- LOC18102104 (scopoletin glucosyltransferase-like)
- LOC7457547 (scopoletin glucosyltransferase)
- LOC7465032 (scopoletin glucosyltransferase)
- LOC7490048 (scopoletin glucosyltransferase-like)
- LOC7492050 (scopoletin glucosyltransferase)
- LOC7492055 (scopoletin glucosyltransferase)
